# Lipopolysaccharide biosynthesis - Fulvivirga lutea
KEGG pathway fuv00540
Organism: Fulvivirga lutea (Prokaryotes > Bacteria > Bacteroidota > Fulvivirga)
Genes are placed on KEGG's reference pathway by orthology. The organism may not use every step.
Class: Metabolism > Glycan biosynthesis and metabolism

KDO2-lipid A biosynthesis, Raetz pathway, LpxL-LpxM type (module M00060, partly present)
1. UDP-N-acetyl-alpha-D-glucosamine => UDP-3-O-(3-hydroxytetradecanoyl)-N-acetylglucosamine. (3R)-3-Hydroxytetradecanoyl-[acyl-carrier protein] + UDP-N-acetyl-alpha-D-glucosamine <=> Acyl-carrier protein + UDP-3-O-(3-hydroxytetradecanoyl)-N-acetylglucosamine (R04567, EC 2.3.1.129). Catalysed by UDP-N-acetylglucosamine acyltransferase: lpxA (JR347_08415).
2. UDP-3-O-(3-hydroxytetradecanoyl)-N-acetylglucosamine => UDP-3-O-(3-hydroxytetradecanoyl)-D-glucosamine. UDP-3-O-(3-hydroxytetradecanoyl)-N-acetylglucosamine + H2O <=> UDP-3-O-(3-hydroxytetradecanoyl)-D-glucosamine + Acetate (R04587, EC 3.5.1.108). Catalysed by UDP-3-O-[3-hydroxymyristoyl] N-acetylglucosamine deacetylase / 3-hydroxyacyl-[acyl-carrier-protein] dehydratase: JR347_08420.
3. UDP-3-O-(3-hydroxytetradecanoyl)-D-glucosamine => UDP-2,3-bis(3-hydroxytetradecanoyl)glucosamine. UDP-3-O-(3-hydroxytetradecanoyl)-D-glucosamine + (3R)-3-Hydroxytetradecanoyl-[acyl-carrier protein] <=> UDP-2,3-bis(3-hydroxytetradecanoyl)glucosamine + Acyl-carrier protein (R04550, EC 2.3.1.191). Catalysed by UDP-3-O-[3-hydroxymyristoyl] glucosamine N-acyltransferase: lpxD (JR347_08425).
4. UDP-2,3-bis(3-hydroxytetradecanoyl)glucosamine => Lipid X. UDP-2,3-bis(3-hydroxytetradecanoyl)glucosamine + H2O <=> UMP + Lipid X (R04549, EC 3.6.1.54). Catalysed by UDP-2,3-diacylglucosamine hydrolase: JR347_18030.
5. UDP-2,3-bis(3-hydroxytetradecanoyl)glucosamine + Lipid X => Lipid A disaccharide. UDP-2,3-bis(3-hydroxytetradecanoyl)glucosamine + Lipid X <=> UDP + Lipid A disaccharide (R04606, EC 2.4.1.182). Catalysed by lipid-A-disaccharide synthase: lpxB (JR347_17130).
6. Lipid A disaccharide => 2,3,2'3'-Tetrakis(3-hydroxytetradecanoyl)-D-glucosaminyl-1,6-beta-D-glucosamine 1,4'-bisphosphate. ATP + Lipid A disaccharide <=> ADP + 2,3,2'3'-Tetrakis(3-hydroxytetradecanoyl)-D-glucosaminyl-1,6-beta-D-glucosamine 1,4'-bisphosphate (R04657, EC 2.7.1.130). Catalysed by tetraacyldisaccharide 4'-kinase: lpxK (JR347_14710).
7. 2,3,2'3'-Tetrakis(3-hydroxytetradecanoyl)-D-glucosaminyl-1,6-beta-D-glucosamine 1,4'-bisphosphate => 3-Deoxy-D-manno-octulosonyl-lipid IV(A). 2,3,2'3'-Tetrakis(3-hydroxytetradecanoyl)-D-glucosaminyl-1,6-beta-D-glucosamine 1,4'-bisphosphate + CMP-3-deoxy-D-manno-octulosonate <=> 3-Deoxy-D-manno-octulosonyl-lipid IV(A) + CMP (R04658, EC 2.4.99.12). Catalysed by 3-deoxy-D-manno-octulosonic-acid transferase: JR347_00940.
8. 3-Deoxy-D-manno-octulosonyl-lipid IV(A) => KDO2-lipid IVA. 3-Deoxy-D-manno-octulosonyl-lipid IV(A) + CMP-3-deoxy-D-manno-octulosonate <=> KDO2-lipid IVA + CMP (R05074, EC 2.4.99.13). Catalysed by 3-deoxy-D-manno-octulosonic-acid transferase: JR347_00940.
9. KDO2-lipid IVA => Lauroyl-KDO2-lipid IV(A). Dodecanoyl-[acyl-carrier protein] + KDO2-lipid IVA <=> Lauroyl-KDO2-lipid IV(A) + Acyl-carrier protein (R05146, EC 2.3.1.241). Catalysed by Kdo2-lipid IVA lauroyltransferase/acyltransferase: JR347_05665.
10. Lauroyl-KDO2-lipid IV(A) => KDO2-lipid A. Reaction R05075. No gene is listed for this step.

Further reactions
  4'-Dephosphorylated 1-PEtN-KDO-lipid A => H. pylori KDO-lipid A. 4'-Dephosphorylated 1-PEtN-KDO-lipid A + H2O <=> H. pylori KDO-lipid A + (R)-3-(Tetradecanoyloxy)hexadecanoic acid (R12204, EC 3.1.1.-). Catalysed by lipid A 3-O-deacylase: JR347_17035.
  KDO2-lipid A => 3'-O-Deacylated KDO2-lipid A. KDO2-lipid A + H2O <=> 3'-O-Deacylated KDO2-lipid A + (R)-3-(Tetradecanoyloxy)tetradecanoic acid (R12196, EC 3.1.1.-). Catalysed by lipid A 3-O-deacylase: JR347_17035.
  Octadecanoyl-[acyl-carrier protein] + H. pylori KDO2-lipid IVA <=> Stearoyl-KDO2-lipid IVA + Acyl-carrier protein (R12193, EC 2.3.1.-). Catalysed by Kdo2-lipid IVA lauroyltransferase/acyltransferase: JR347_05665.
  3-Deoxy-D-manno-octulosonyl-lipid IV(A) + CMP-3-deoxy-D-manno-octulosonate <=> Di[3-deoxy-D-manno-octulosonyl]-lipid IV(A) + CMP (R06285, EC 2.4.99.13). Catalysed by 3-deoxy-D-manno-octulosonic-acid transferase: JR347_00940.
